Organism: Dinothrombium tinctorium. Proteins placed by automatic annotation (unreviewed entries).

Other members. Genes: B4U79_02839 (A0A3S3PQ54), B4U79_13566 (A0A3S3R3R3)

Pathway: L-lysine degradation via saccharopine pathway (amino-acid degradation) in Dinothrombium tinctorium.
